AGORA2 Sutterella wadsworthensis ERR1204055: Butanoate metabolism
Organism: Sutterella wadsworthensis ERR1204055
3 reactions and 2 genes.

- Acetoacetyl-CoA + Acetate <=> Acetoacetate + Acetyl-CoA in the cytosol. Acetyl-CoA:acetoacetyl-CoA transferase, reversible (EC 2.8.3.8), encoded by ERR1204055.contigs.RAST.CDS.437 and ERR1204055.contigs.RAST.CDS.437. MetaNetX MNXR340.
- Acetate + Butanoyl-CoA <=> Acetyl-CoA + Butyrate in the cytosol. Acetyl-CoA:butyrate-CoA transferase, reversible (EC 2.8.3.8), encoded by ERR1204055.contigs.RAST.CDS.437 and ERR1204055.contigs.RAST.CDS.437. MetaNetX MNXR980.
- (S)-2-Acetolactate + H+ => (R)-Acetoin + CO2 in the cytosol. acetolactate decarboxylase (EC 4.1.1.5), encoded by ERR1204055.contigs.RAST.CDS.1467. MetaNetX MNXR79588.

Genes: ERR1204055.contigs.RAST.CDS.437, ERR1204055.contigs.RAST.CDS.1467